Organism: Spirodela polyrhiza
Source: MapMan bin assignment (PLAZA 5.0)

Genes assigned to this bin (1):
- Spipo4G0112800

MapMan bin: Coenzyme metabolism > tetrahydrofolate metabolism > tetrahydrofolate (THF) interconversions > 5,10-methenyl-THF synthetase
Identifier: 7.5.7.3
Parent bin: Coenzyme metabolism > tetrahydrofolate metabolism > tetrahydrofolate (THF) interconversions
